Organism: Ricinus communis
Source: CastorbeanCyc enzyme list, placed on PMN pathways by enzyme name (computationally predicted pathway/genome database)

Reaction steps:
1. sucrose + H2O => β-D-fructofuranose + D-glucopyranose (EC 3.2.1.26, 3.2.1.48)
   no enzyme is linked to this step in the database
2. D-glucopyranose + ATP => D-glucopyranose 6-phosphate + ADP + H+ (EC 2.7.1.1, 2.7.1.2)
   enzyme: hexokinase, encoded by 29912.T000163, 28179.T000025, 30146.T000078, 30169.T000260, 30170.T000588, 27622.T000004
3. α-D-glucose 6-phosphate <=> β-D-fructofuranose 6-phosphate (EC 5.3.1.9)
   enzyme: glucose-6-phosphate isomerase, encoded by 29908.T000287, 30170.T000437
4. β-D-fructofuranose + ATP => H+ + β-D-fructofuranose 6-phosphate + ADP (EC 2.7.1.4)
   enzyme: fructokinase, encoded by 27798.T000019, 29912.T000163, 53810.T000001, 28179.T000025, 28609.T000009, 29569.T000007, 30147.T000407, 30169.T000260, 30174.T000332, 30174.T000486, 30204.T000028, 29883.T000068
   follows step 1

Genes (17): 29912.T000163, 28179.T000025, 30146.T000078, 30169.T000260, 30170.T000588, 27622.T000004, 29908.T000287, 30170.T000437, 27798.T000019, 53810.T000001, 28609.T000009, 29569.T000007, 30147.T000407, 30174.T000332, 30174.T000486, 30204.T000028, 29883.T000068

Pathway name: sucrose degradation III (sucrose invertase)

Identifier: PWY-621
Synonyms: sucrose mobilization
Pathway class: Sucrose Degradation
Part of: superpathway of sucrose and starch metabolism I (non-photosynthetic tissue)
Evidence in the reference record: computational

Summary (from the reference record of this pathway):
In plants, sucrose is cleaved by either invertase or sucrose synthase. Invertase activity is found in the cytoplasm, vacuole, and apoplast, whereas sucrose cleavage by sucrose synthase is only found in the cytoplasm. Hexoses derived from sucrose degradation are used to meet the energy and substrate requirements for plant growth or are used in the synthesis of fructans, starch, and cellulose.
